L-cysteine biosynthesis in Sphingobacterium paludis

Class: Amino-acid biosynthesis. Proteins placed by automatic annotation (unreviewed entries).

Sub-pathway: L-cysteine from L-serine
Step 2 of 2: cysteine synthase (EC 2.5.1.47). Genes: B0I21_106346 (A0A4R7D134)
  O-acetyl-L-serine + hydrogen sulfide = L-cysteine + acetate [RHEA:14829]
